A KEGG organism pathway
Organism: Halorientalis sp. IM1011 (Prokaryotes > Archaea > Methanobacteriota > Halorientalis)
Genes are placed on KEGG's reference pathway by orthology. The organism may not use every step.

[Reaction sequence 1]
1. 5-Phospho-alpha-D-ribose 1-diphosphate <=> 1-(5-Phospho-D-ribosyl)-ATP. 1-(5-Phospho-D-ribosyl)-ATP + Diphosphate <=> ATP + 5-Phospho-alpha-D-ribose 1-diphosphate (R01071, EC 2.4.2.17). Catalysed by ATP phosphoribosyltransferase: BV210_09880.
2. 1-(5-Phospho-D-ribosyl)-ATP => Phosphoribosyl-AMP. 1-(5-Phospho-D-ribosyl)-ATP + H2O <=> Phosphoribosyl-AMP + Diphosphate (R04035, EC 3.6.1.31). Catalysed by phosphoribosyl-ATP pyrophosphohydrolase: BV210_10700.
3. Phosphoribosyl-AMP => 5-(5-Phospho-D-ribosylaminoformimino)-1-(5-phosphoribosyl)-imidazole-4-carboxamide. Phosphoribosyl-AMP + H2O <=> 5-(5-Phospho-D-ribosylaminoformimino)-1-(5-phosphoribosyl)-imidazole-4-carboxamide (R04037, EC 3.5.4.19). Catalysed by phosphoribosyl-AMP cyclohydrolase: BV210_08760.
4. 5-(5-Phospho-D-ribosylaminoformimino)-1-(5-phosphoribosyl)-imidazole-4-carboxamide <=> N-(5'-Phospho-D-1'-ribulosylformimino)-5-amino-1-(5''-phospho-D-ribosyl)-4-imidazolecarboxamide (R04640, EC 5.3.1.16). Catalysed by phosphoribosylformimino-5-aminoimidazole carboxamide ribotide isomerase: BV210_08785.
5. N-(5'-Phospho-D-1'-ribulosylformimino)-5-amino-1-(5''-phospho-D-ribosyl)-4-imidazolecarboxamide => D-erythro-1-(Imidazol-4-yl)glycerol 3-phosphate. N-(5'-Phospho-D-1'-ribulosylformimino)-5-amino-1-(5''-phospho-D-ribosyl)-4-imidazolecarboxamide + L-Glutamine <=> D-erythro-1-(Imidazol-4-yl)glycerol 3-phosphate + 1-(5'-Phosphoribosyl)-5-amino-4-imidazolecarboxamide + L-Glutamate (R04558, EC 4.3.2.10). Catalysed by imidazole glycerol-phosphate synthase subunit HisF: BV210_02930; imidazole glycerol-phosphate synthase subunit HisH: BV210_10930.
6. D-erythro-1-(Imidazol-4-yl)glycerol 3-phosphate => 3-(Imidazol-4-yl)-2-oxopropyl phosphate. D-erythro-1-(Imidazol-4-yl)glycerol 3-phosphate <=> 3-(Imidazol-4-yl)-2-oxopropyl phosphate + H2O (R03457, EC 4.2.1.19). Catalysed by imidazoleglycerol-phosphate dehydratase: BV210_08800.
7. 3-(Imidazol-4-yl)-2-oxopropyl phosphate <=> L-Histidinol phosphate. L-Histidinol phosphate + 2-Oxoglutarate <=> 3-(Imidazol-4-yl)-2-oxopropyl phosphate + L-Glutamate (R03243, EC 2.6.1.9). Catalysed by histidinol-phosphate aminotransferase: BV210_00225.
8. L-Histidinol phosphate => L-Histidinol. L-Histidinol phosphate + H2O <=> L-Histidinol + Orthophosphate (R03013, EC 3.1.3.15). Catalysed by histidinol-phosphatase (PHP family): BV210_06340.
9. L-Histidinol => L-Histidinal. L-Histidinol + NAD+ <=> L-Histidinal + NADH + H+ (R03012, EC 1.1.1.23). Catalysed by histidinol dehydrogenase: BV210_15740.
10. L-Histidinal => L-Histidine. L-Histidinal + H2O + NAD+ <=> L-Histidine + NADH + H+ (R01163, EC 1.1.1.23). Catalysed by histidinol dehydrogenase: BV210_15740.

[Further reactions]
Imidazole-4-acetaldehyde => Imidazole-4-acetate. Imidazole-4-acetaldehyde + NAD+ + H2O <=> Imidazole-4-acetate + NADH + H+ (R04065, EC 1.2.1.3). Catalysed by aldehyde dehydrogenase (NAD+): BV210_04335, BV210_11150, BV210_14440, BV210_17450.

The pathway described above: Histidine metabolism - Halorientalis sp. IM1011
KEGG pathway hali00340
Class: Metabolism > Amino acid metabolism

[Modules complete in this genome]
Histidine biosynthesis, PRPP => histidine (M00026)
